Riboflavin biosynthesis in Dickeya fangzhongdai

Class: Cofactor biosynthesis. Proteins placed by automatic annotation (unreviewed entries).

Sub-pathway: 2-hydroxy-3-oxobutyl phosphate from D-ribulose 5-phosphate
Step 1 of 1: 3,4-dihydroxy-2-butanone-4-phosphate synthase (EC 4.1.99.12). Genes: ribB (CVE23_04665, A0A2K8QIJ8)
  D-ribulose 5-phosphate = (2S)-2-hydroxy-3-oxobutyl phosphate + formate + H(+) [RHEA:18457]

Sub-pathway: 5-amino-6-(D-ribitylamino)uracil from GTP
Step 1 of 4: GTP cyclohydrolase II (EC 3.5.4.25). Genes: ribA (CVE23_13205, A0A2K8QQ40)
  GTP + 4 H2O = 2,5-diamino-6-hydroxy-4-(5-phosphoribosylamino)-pyrimidine + formate + 2 phosphate + 3 H(+) [RHEA:23704]
Step 2 of 4: diaminohydroxyphosphoribosylaminopyrimidine deaminase (EC 3.5.4.26); 5-amino-6-(5-phosphoribosylamino)uracil reductase (EC 1.1.1.193). Genes: ribD (CVE23_05870, A0A2K8QJ93)
  2,5-diamino-6-hydroxy-4-(5-phosphoribosylamino)-pyrimidine + H2O + H(+) = 5-amino-6-(5-phospho-D-ribosylamino)uracil + NH4(+) [RHEA:21868]
  5-amino-6-(5-phospho-D-ribitylamino)uracil + NADP(+) = 5-amino-6-(5-phospho-D-ribosylamino)uracil + NADPH + H(+) [RHEA:17845]

Sub-pathway: riboflavin from 2-hydroxy-3-oxobutyl phosphate and 5-amino-6-(D-ribitylamino)uracil
Step 1 of 2: 6,7-dimethyl-8-ribityllumazine synthase (EC 2.5.1.78). Genes: ribH (CVE23_05875, A0A2K8QKF5)
  (2S)-2-hydroxy-3-oxobutyl phosphate + 5-amino-6-(D-ribitylamino)uracil = 6,7-dimethyl-8-(1-D-ribityl)lumazine + phosphate + 2 H2O + H(+) [RHEA:26152]
Step 2 of 2: riboflavin synthase (EC 2.5.1.9). Genes: CVE23_13300 (A0A2K8QMZ7)
  2 6,7-dimethyl-8-(1-D-ribityl)lumazine + H(+) = 5-amino-6-(D-ribitylamino)uracil + riboflavin [RHEA:20772]
